Chromatin organisation > post-translational histone modification > histone lysine methylation > class-III histone methyltransferase (Trithorax)
Trochodendron aralioides, MapMan bin assignment (PLAZA 5.0)

Identifier: 12.3.3.4
Parent bin: Chromatin organisation > post-translational histone modification > histone lysine methylation

Genes assigned to this bin (11):
TAR369G0676, TAR629G0929, TAR629G1280, TAR627G1072, TAR629G1215, TAR636G2428, TAR381G0829, TAR627G0487, TAR624G1196, TAR106G0001, TAR375G0739
